A KEGG organism pathway
Organism: Melaminivora jejuensis (Prokaryotes > Bacteria > Betaproteobacteria > Melaminivora)
Projected from a reference pathway through KEGG orthologs, so not all of it need apply to this organism.

[Reactions]
* L-Asparagine => L-Aspartate. L-Asparagine + H2O <=> L-Aspartate + Ammonia (R00485, EC 3.5.1.1). Catalysed by L-asparaginase: LVC68_10385.
* 3-Cyano-L-alanine => gamma-Glutamyl-beta-cyanoalanine. 3-Cyano-L-alanine + L-Glutamate <=> gamma-Glutamyl-beta-cyanoalanine + H2O (R03970, EC 2.3.2.2). Catalysed by gamma-glutamyltranspeptidase / glutathione hydrolase: ggt (LVC68_12835).
* 3-Aminopropiononitrile => gamma-Glutamyl-beta-aminopropiononitrile. 3-Aminopropiononitrile + L-Glutamate <=> gamma-Glutamyl-beta-aminopropiononitrile + H2O (R03971, EC 2.3.2.2). Catalysed by gamma-glutamyltranspeptidase / glutathione hydrolase: ggt.
* Glycine <=> L-Serine. 5,10-Methylenetetrahydrofolate + Glycine + H2O <=> Tetrahydrofolate + L-Serine (R00945, EC 2.1.2.1). Catalysed by glycine hydroxymethyltransferase: LVC68_06555.

Name of this pathway: Cyanoamino acid metabolism - Melaminivora jejuensis
KEGG pathway mje00460
Class: Metabolism > Metabolism of other amino acids
